Amino acid metabolism

Organism: Vigna angularis
Source: Plant Reactome R-VAN-2744343; GO: amino acid metabolic process (GO:0006520)

Inferred computationally, by protein orthology, from the curated rice pathway; names of forms and residue numbers follow that pathway's proteins.

Parent pathway: Metabolism and regulation
Contains the pathways:
- Citrulline-nitric oxide cycle
- Methionine salvage pathway
- S-adenosyl-L-methionine cycle
- S-methylmethionine cycle
- Amino acid biosynthesis
- Amino acid catabolism

Members (sub-pathways included) (227): LOC108319403, LOC108319579, LOC108319723, LOC108319732, LOC108320000, LOC108320156, LOC108320304, LOC108320688, LOC108320871, LOC108321281, LOC108321846, LOC108322083, LOC108322608, LOC108322708, LOC108322751, LOC108322891, LOC108323390, LOC108323432, LOC108323491, LOC108323767, LOC108323800, LOC108323878, LOC108324939, LOC108325121, LOC108325192, LOC108325258, LOC108325825, LOC108326177, LOC108326296, LOC108326454, LOC108326624, LOC108326803, LOC108327649, LOC108327925, LOC108328137, LOC108328544, LOC108328737, LOC108328999, LOC108329188, LOC108329290, LOC108329317, LOC108329622, LOC108329759, LOC108329848, LOC108330114, LOC108330524, LOC108330561, LOC108330711, LOC108330881, LOC108331166, LOC108331356, LOC108331410, LOC108331712, LOC108331990, LOC108332201, LOC108332541, LOC108333074, LOC108333628, LOC108333866, LOC108334025, LOC108334187, LOC108334198, LOC108334293, LOC108334661, LOC108334667, LOC108335101, LOC108335168, LOC108335185, LOC108335514, LOC108335566, LOC108335874, LOC108335934, LOC108335980, LOC108336173, LOC108336180, LOC108336204, LOC108336256, LOC108337002, LOC108337320, LOC108337337, LOC108338056, LOC108338894, LOC108338988, LOC108340002, LOC108340593, LOC108340614, LOC108340759, LOC108341159, LOC108341300, LOC108342393, LOC108342936, LOC108343036, LOC108343080, LOC108343150, LOC108343154, LOC108343394, LOC108343420, LOC108343477, LOC108343481, LOC108343599, LOC108343752, LOC108343866, LOC108343970, LOC108344718, LOC108345471, LOC108345883, LOC108345899, LOC108346056, LOC108346238, LOC108346573, LOC108347299, LR48_Vigan01g061700, LR48_Vigan01g073500, LR48_Vigan01g074300, LR48_Vigan01g116000, LR48_Vigan01g124800, LR48_Vigan01g143900, LR48_Vigan01g170800, LR48_Vigan01g185000, LR48_Vigan01g198200, LR48_Vigan01g226100, LR48_Vigan01g237900, LR48_Vigan01g288000, LR48_Vigan01g319400, LR48_Vigan01g335500, LR48_Vigan02g005700, LR48_Vigan02g064500, LR48_Vigan02g140900, LR48_Vigan02g152100, LR48_Vigan02g189200, LR48_Vigan02g215200, LR48_Vigan02g222400, LR48_Vigan02g226700, LR48_Vigan02g263200, LR48_Vigan02g266300, LR48_Vigan03g035800, LR48_Vigan03g145900, LR48_Vigan03g169000, LR48_Vigan03g210200, LR48_Vigan03g261200, LR48_Vigan03g274200, LR48_Vigan03g298200, LR48_Vigan03g304500, LR48_Vigan03g304600, LR48_Vigan03g306400, LR48_Vigan04g009200, LR48_Vigan04g014900, LR48_Vigan04g015400, LR48_Vigan04g016600, LR48_Vigan04g054200, LR48_Vigan04g106700, LR48_Vigan04g138100, LR48_Vigan04g150200, LR48_Vigan04g192400, LR48_Vigan04g211300, LR48_Vigan04g226000, LR48_Vigan04g238900, LR48_Vigan04g246700, LR48_Vigan04g246800, LR48_Vigan04g251100, LR48_Vigan04g258600, LR48_Vigan05g026000, LR48_Vigan05g031900, LR48_Vigan05g138100, LR48_Vigan05g202500, LR48_Vigan06g022300, LR48_Vigan06g024700, LR48_Vigan06g054700, LR48_Vigan06g054800, LR48_Vigan06g082500, LR48_Vigan06g115300, LR48_Vigan06g120000, LR48_Vigan06g120100, LR48_Vigan06g120200, LR48_Vigan07g015400, LR48_Vigan07g036000, LR48_Vigan07g054400, LR48_Vigan07g168200, LR48_Vigan07g195400, LR48_Vigan07g211700, LR48_Vigan07g212400, LR48_Vigan07g225300, LR48_Vigan07g228600, LR48_Vigan07g243200, LR48_Vigan07g246300, LR48_Vigan08g015700, LR48_Vigan08g094500, LR48_Vigan08g154300, LR48_Vigan08g156000, LR48_Vigan08g193500, LR48_Vigan08g203500, LR48_Vigan08g207000, LR48_Vigan09g100400, LR48_Vigan09g108800, LR48_Vigan09g180800, LR48_Vigan09g196900, LR48_Vigan09g203700, LR48_Vigan09g261200, LR48_Vigan09g274300, LR48_Vigan102s007300, LR48_Vigan10g039100, LR48_Vigan10g094100, LR48_Vigan10g157000, LR48_Vigan10g163800, LR48_Vigan10g172500, LR48_Vigan10g210700, LR48_Vigan10g215500, LR48_Vigan10g215600, LR48_Vigan10g223300, LR48_Vigan10g283300, LR48_Vigan10g285300, LR48_Vigan11g055700, LR48_Vigan11g109600, LR48_Vigan11g113100, LR48_Vigan11g125100, LR48_Vigan246s001000, LR48_Vigan404s002700, LR48_Vigan499s005200, LR48_Vigan50s003500, LR48_Vigan50s005900, LR48_Vigan518s000200, LR48_Vigan564s001800, LR48_Vigan635s003500, LR48_Vigan641s010600, LR48_Vigan773s000100, LR48_Vigan773s000200, LR48_Vigan845s002200